A KEGG organism pathway
Organism: Scheffersomyces stipitis (Eukaryotes > Fungi > Ascomycetes > Pichiomycetes)
The steps and any description are KEGG's general ones. This genome's genes are matched to them by orthology.

Reactions
- Dolichyl phosphate D-mannose + [Protein]-L-serine <=> Dolichyl phosphate + G13027 (R07620, EC 2.4.1.109). Catalysed by dolichyl-phosphate-mannose-protein mannosyltransferase: PTM6 (PICST_53466), PICST_57202, PMT2 (PICST_70572), PICST_72313, PICST_90238.
- GDP-D-mannose + G13027 <=> GDP + G10737 (R09300, EC 2.4.1.-). Catalysed by alpha 1,2-mannosyltransferase: KTR3 (PICST_37188), KTR1 (PICST_65185), KRE2 (PICST_81517).
- GDP-D-mannose + G10737 <=> GDP + G10842 (R09301, EC 2.4.1.-). Catalysed by alpha 1,2-mannosyltransferase: KTR3, KTR1, KRE2.
- GDP-D-mannose + G10842 <=> GDP + G10843 (R09302). Catalysed by alpha 1,3-mannosyltransferase: MNT44 (PICST_41315), MNN13 (PICST_82608).
- GDP-D-mannose + G10843 <=> GDP + G11055 (R09303, EC 2.4.1.-). Catalysed by alpha 1,3-mannosyltransferase: MNT44, MNN13.

Other genes on the map
- PICST_30814: predicted protein [K10970; EC 2.4.1.-]

This pathway is Other types of O-glycan biosynthesis - Scheffersomyces stipitis.
KEGG pathway pic00514
Class: Metabolism > Glycan biosynthesis and metabolism
